Entner-Doudoroff pathway in Thioclava indica

Class: Carbohydrate metabolism. Proteins placed by automatic annotation (unreviewed entries).

Member: phosphogluconate dehydratase (EC 4.2.1.12). Genes: edd (DT23_15720, A0A074JRF4)
  6-phospho-D-gluconate = 2-dehydro-3-deoxy-6-phospho-D-gluconate + H2O [RHEA:17277]
